LPS lipid A biosynthesis in Leeuwenhoekiella nanhaiensis

Class: Bacterial outer membrane biogenesis. Proteins placed by automatic annotation (unreviewed entries).

Member: UDP-3-O-(3-hydroxymyristoyl)glucosamine N-acyltransferase (EC 2.3.1.191). Genes: lpxD (CJ305_03895, A0A2G1VTM9)
  a UDP-3-O-[(3R)-3-hydroxyacyl]-alpha-D-glucosamine + a (3R)-hydroxyacyl-[ACP] = a UDP-2-N,3-O-bis[(3R)-3-hydroxyacyl]-alpha-D-glucosamine + holo-[ACP] + H(+) [RHEA:53836]
